5-phospho-alpha-D-ribose 1-diphosphate biosynthesis in Thermovibrio ammonificans HB-1

Class: Metabolic intermediate biosynthesis. Proteins placed by automatic annotation (unreviewed entries).

Sub-pathway: 5-phospho-alpha-D-ribose 1-diphosphate from D-ribose 5-phosphate (route I)
Step 1 of 1: ribose-phosphate diphosphokinase (EC 2.7.6.1). Genes: prs (Theam_0386, E8T4U7)
  D-ribose 5-phosphate + ATP = 5-phospho-alpha-D-ribose 1-diphosphate + AMP + H(+) [RHEA:15609]
